A KEGG organism pathway
Organism: Puccinia triticina (wheat leaf rust) (Eukaryotes > Fungi > Basidiomycetes > Pucciniomycetes)
Genes are placed on KEGG's reference pathway by orthology. The organism may not use every step.

Reaction sequence 1:
(1) Pyruvate + Thiamin diphosphate => 2-(alpha-Hydroxyethyl)thiamine diphosphate. Pyruvate + Thiamin diphosphate <=> 2-(alpha-Hydroxyethyl)thiamine diphosphate + CO2 (R00014, EC 1.2.4.1). Catalysed by pyruvate dehydrogenase E1 component subunit alpha: PtA15_16A380; pyruvate dehydrogenase E1 component subunit beta: PtA15_4A3.
(2) 2-(alpha-Hydroxyethyl)thiamine diphosphate + Enzyme N6-(lipoyl)lysine <=> [Dihydrolipoyllysine-residue acetyltransferase] S-acetyldihydrolipoyllysine + Thiamin diphosphate (R03270, EC 1.2.4.1). Catalysed by pyruvate dehydrogenase E1 component subunit alpha: PtA15_16A380; pyruvate dehydrogenase E1 component subunit beta: PtA15_4A3.
(3) [Dihydrolipoyllysine-residue acetyltransferase] S-acetyldihydrolipoyllysine => Acetyl-CoA + Enzyme N6-(dihydrolipoyl)lysine. Acetyl-CoA + Enzyme N6-(dihydrolipoyl)lysine <=> CoA + [Dihydrolipoyllysine-residue acetyltransferase] S-acetyldihydrolipoyllysine (R02569, EC 2.3.1.12). Catalysed by pyruvate dehydrogenase E2 component (dihydrolipoyllysine-residue acetyltransferase): PtA15_3A156.
- Alternative to steps 1-3: Pyruvate => Acetyl-CoA. Pyruvate + CoA + NAD+ <=> Acetyl-CoA + CO2 + NADH + H+ (R00209, EC 1.2.1.104). Catalysed by pyruvate dehydrogenase E1 component subunit alpha: PtA15_16A380; pyruvate dehydrogenase E1 component subunit beta: PtA15_4A3; dihydrolipoyl dehydrogenase: PtA15_14A428; pyruvate dehydrogenase E2 component (dihydrolipoyllysine-residue acetyltransferase): PtA15_3A156.
(4) Enzyme N6-(dihydrolipoyl)lysine <=> Enzyme N6-(lipoyl)lysine. Enzyme N6-(dihydrolipoyl)lysine + NAD+ <=> Enzyme N6-(lipoyl)lysine + NADH + H+ (R07618, EC 1.8.1.4). Catalysed by dihydrolipoyl dehydrogenase: PtA15_14A428.

Reaction sequence 2:
(1) Glycine + Lipoylprotein <=> [Protein]-S8-aminomethyldihydrolipoyllysine + CO2 (R03425, EC 1.4.4.2). Catalysed by glycine cleavage system P protein (glycine dehydrogenase): PtA15_10A65.
(2) [Protein]-S8-aminomethyldihydrolipoyllysine + Tetrahydrofolate <=> Dihydrolipoylprotein + 5,10-Methylenetetrahydrofolate + Ammonia (R04125, EC 2.1.2.10). Catalysed by glycine cleavage system T protein (aminomethyltransferase): PtA15_1A44.
(3) Dihydrolipoylprotein <=> Lipoylprotein. Dihydrolipoylprotein + NAD+ <=> Lipoylprotein + NADH + H+ (R03815, EC 1.8.1.4). Catalysed by dihydrolipoyl dehydrogenase: PtA15_14A428.
(4) From the substrate of step 2: Glycine + Tetrahydrofolate => Ammonia + 5,10-Methylenetetrahydrofolate. Glycine + Tetrahydrofolate + NAD+ <=> 5,10-Methylenetetrahydrofolate + Ammonia + CO2 + NADH + H+ (R01221, EC 1.4.1.27). Catalysed by glycine cleavage system P protein (glycine dehydrogenase): PtA15_10A65; dihydrolipoyl dehydrogenase: PtA15_14A428; glycine cleavage system T protein (aminomethyltransferase): PtA15_1A44; glycine cleavage system H protein: PtA15_7A457.

Reaction sequence 3:
(1) Octanoyl-[acp] => [Glycine cleavage system H]-N6-octanoyl-L-lysine. Octanoyl-[acp] + Glycine cleavage system H <=> [Glycine cleavage system H]-N6-octanoyl-L-lysine + Acyl-carrier protein (R12428, EC 2.3.1.181). Catalysed by lipoyl(octanoyl) transferase 2: PtA15_13A8.
(2) [Glycine cleavage system H]-N6-octanoyl-L-lysine => Dihydrolipoylprotein. [Glycine cleavage system H]-N6-octanoyl-L-lysine + [Fe-S] cluster scaffold protein carrying a [4Fe-4S]2+ cluster + 2 S-Adenosyl-L-methionine + 2 Reduced [2Fe-2S] ferredoxin + 8 H+ <=> Dihydrolipoylprotein + [Fe-S] cluster scaffold protein + 2 Hydrogen sulfide + 4 Fe2+ + 2 L-Methionine + 2 5'-Deoxyadenosine + 2 Oxidized [2Fe-2S] ferredoxin (R12424, EC 2.8.1.8). Catalysed by lipoyl synthase: PtA15_5A287.

Further reactions:
- [Lipoyl-carrier protein E2]-N6-octanoyl-L-lysine => Enzyme N6-(dihydrolipoyl)lysine. [Lipoyl-carrier protein E2]-N6-octanoyl-L-lysine + [Fe-S] cluster scaffold protein carrying a [4Fe-4S]2+ cluster + 2 S-Adenosyl-L-methionine + 2 Reduced [2Fe-2S] ferredoxin + 8 H+ <=> Enzyme N6-(dihydrolipoyl)lysine + [Fe-S] cluster scaffold protein + 2 Hydrogen sulfide + 4 Fe2+ + 2 L-Methionine + 2 5'-Deoxyadenosine + 2 Oxidized [2Fe-2S] ferredoxin (R12423, EC 2.8.1.8). Catalysed by lipoyl synthase: PtA15_5A287.
- Links Enzyme N6-(dihydrolipoyl)lysine + 2-Methylpropanoyl-CoA and [Dihydrolipoyllysine-residue (2-methylpropanoyl)transferase] S-(2-methylpropanoyl)dihydrolipoyllysine. 2-Methylpropanoyl-CoA + Enzyme N6-(dihydrolipoyl)lysine <=> CoA + [Dihydrolipoyllysine-residue (2-methylpropanoyl)transferase] S-(2-methylpropanoyl)dihydrolipoyllysine (R02662, EC 2.3.1.168). Catalysed by 2-oxoisovalerate dehydrogenase E2 component (dihydrolipoyl transacylase): PtA15_13A380.
- Links Enzyme N6-(dihydrolipoyl)lysine + (S)-2-Methylbutanoyl-CoA and [Dihydrolipoyllysine-residue (2-methylpropanoyl)transferase] S-(2-methylbutanoyl)dihydrolipoyllysine. (S)-2-Methylbutanoyl-CoA + Enzyme N6-(dihydrolipoyl)lysine <=> CoA + [Dihydrolipoyllysine-residue (2-methylpropanoyl)transferase] S-(2-methylbutanoyl)dihydrolipoyllysine (R03174, EC 2.3.1.168). Catalysed by 2-oxoisovalerate dehydrogenase E2 component (dihydrolipoyl transacylase): PtA15_13A380.
- Links Enzyme N6-(dihydrolipoyl)lysine + 3-Methylbutanoyl-CoA and [Dihydrolipoyllysine-residue (2-methylpropanoyl)transferase] S-(3-methylbutanoyl)dihydrolipoyllysine. 3-Methylbutanoyl-CoA + Enzyme N6-(dihydrolipoyl)lysine <=> CoA + [Dihydrolipoyllysine-residue (2-methylpropanoyl)transferase] S-(3-methylbutanoyl)dihydrolipoyllysine (R04097, EC 2.3.1.168). Catalysed by 2-oxoisovalerate dehydrogenase E2 component (dihydrolipoyl transacylase): PtA15_13A380.
- 2-Oxoglutarate + Thiamin diphosphate => 3-Carboxy-1-hydroxypropyl-ThPP. 2-Oxoglutarate + Thiamin diphosphate <=> 3-Carboxy-1-hydroxypropyl-ThPP + CO2 (R00621, EC 1.2.4.2). Catalysed by 2-oxoglutarate dehydrogenase E1 component: PtA15_12A244, PtA15_2A741.
- 3-Carboxy-1-hydroxypropyl-ThPP + Enzyme N6-(lipoyl)lysine <=> [Dihydrolipoyllysine-residue succinyltransferase] S-succinyldihydrolipoyllysine + Thiamin diphosphate (R03316, EC 1.2.4.2). Catalysed by 2-oxoglutarate dehydrogenase E1 component: PtA15_12A244, PtA15_2A741.
- Links Thiamin diphosphate + 3-Methyl-2-oxobutanoic acid and 2-Methyl-1-hydroxypropyl-ThPP. 3-Methyl-2-oxobutanoic acid + Thiamin diphosphate <=> 2-Methyl-1-hydroxypropyl-ThPP + CO2 (R07599, EC 1.2.4.4). Catalysed by 2-oxoisovalerate dehydrogenase E1 component subunit alpha: PtA15_2A403; 2-oxoisovalerate dehydrogenase E1 component subunit beta: PtA15_7A117.
- Links 2-Methyl-1-hydroxypropyl-ThPP + Enzyme N6-(lipoyl)lysine and Thiamin diphosphate + [Dihydrolipoyllysine-residue (2-methylpropanoyl)transferase] S-(2-methylpropanoyl)dihydrolipoyllysine. 2-Methyl-1-hydroxypropyl-ThPP + Enzyme N6-(lipoyl)lysine <=> [Dihydrolipoyllysine-residue (2-methylpropanoyl)transferase] S-(2-methylpropanoyl)dihydrolipoyllysine + Thiamin diphosphate (R07600, EC 1.2.4.4). Catalysed by 2-oxoisovalerate dehydrogenase E1 component subunit alpha: PtA15_2A403; 2-oxoisovalerate dehydrogenase E1 component subunit beta: PtA15_7A117.
- Links Thiamin diphosphate + 4-Methyl-2-oxopentanoate and 3-Methyl-1-hydroxybutyl-ThPP. 4-Methyl-2-oxopentanoate + Thiamin diphosphate <=> 3-Methyl-1-hydroxybutyl-ThPP + CO2 (R07601, EC 1.2.4.4). Catalysed by 2-oxoisovalerate dehydrogenase E1 component subunit alpha: PtA15_2A403; 2-oxoisovalerate dehydrogenase E1 component subunit beta: PtA15_7A117.
- Links 3-Methyl-1-hydroxybutyl-ThPP + Enzyme N6-(lipoyl)lysine and Thiamin diphosphate + [Dihydrolipoyllysine-residue (2-methylpropanoyl)transferase] S-(3-methylbutanoyl)dihydrolipoyllysine. 3-Methyl-1-hydroxybutyl-ThPP + Enzyme N6-(lipoyl)lysine <=> [Dihydrolipoyllysine-residue (2-methylpropanoyl)transferase] S-(3-methylbutanoyl)dihydrolipoyllysine + Thiamin diphosphate (R07602, EC 1.2.4.4). Catalysed by 2-oxoisovalerate dehydrogenase E1 component subunit alpha: PtA15_2A403; 2-oxoisovalerate dehydrogenase E1 component subunit beta: PtA15_7A117.
- Links Thiamin diphosphate + (S)-3-Methyl-2-oxopentanoic acid and 2-Methyl-1-hydroxybutyl-ThPP. (S)-3-Methyl-2-oxopentanoic acid + Thiamin diphosphate <=> 2-Methyl-1-hydroxybutyl-ThPP + CO2 (R07603, EC 1.2.4.4). Catalysed by 2-oxoisovalerate dehydrogenase E1 component subunit alpha: PtA15_2A403; 2-oxoisovalerate dehydrogenase E1 component subunit beta: PtA15_7A117.
- Links 2-Methyl-1-hydroxybutyl-ThPP + Enzyme N6-(lipoyl)lysine and Thiamin diphosphate + [Dihydrolipoyllysine-residue (2-methylpropanoyl)transferase] S-(2-methylbutanoyl)dihydrolipoyllysine. 2-Methyl-1-hydroxybutyl-ThPP + Enzyme N6-(lipoyl)lysine <=> [Dihydrolipoyllysine-residue (2-methylpropanoyl)transferase] S-(2-methylbutanoyl)dihydrolipoyllysine + Thiamin diphosphate (R07604, EC 1.2.4.4). Catalysed by 2-oxoisovalerate dehydrogenase E1 component subunit alpha: PtA15_2A403; 2-oxoisovalerate dehydrogenase E1 component subunit beta: PtA15_7A117.
- Thiamin diphosphate + 2-Oxoadipate => 4-Carboxy-1-hydroxybutyryl-ThPP. 2-Oxoadipate + Thiamin diphosphate <=> 4-Carboxy-1-hydroxybutyryl-ThPP + CO2 (R13166, EC 1.2.4.-). Catalysed by 2-oxoadipate dehydrogenase E1 component: PtA15_14A160.
- 4-Carboxy-1-hydroxybutyryl-ThPP + Enzyme N6-(lipoyl)lysine <=> [Dihydrolipoyllysine-residue succinyltransferase] S-glutaryldihydrolipoyllysine + Thiamin diphosphate (R13167, EC 1.2.4.-). Catalysed by 2-oxoadipate dehydrogenase E1 component: PtA15_14A160.
- [Dihydrolipoyllysine-residue succinyltransferase] S-glutaryldihydrolipoyllysine => Enzyme N6-(dihydrolipoyl)lysine + Glutaryl-CoA. Glutaryl-CoA + Enzyme N6-(dihydrolipoyl)lysine <=> CoA + [Dihydrolipoyllysine-residue succinyltransferase] S-glutaryldihydrolipoyllysine (R02571, EC 2.3.1.61). Catalysed by 2-oxoglutarate dehydrogenase E2 component (dihydrolipoamide succinyltransferase): PtA15_11A354.
- [Dihydrolipoyllysine-residue succinyltransferase] S-succinyldihydrolipoyllysine => Succinyl-CoA + Enzyme N6-(dihydrolipoyl)lysine. Succinyl-CoA + Enzyme N6-(dihydrolipoyl)lysine <=> CoA + [Dihydrolipoyllysine-residue succinyltransferase] S-succinyldihydrolipoyllysine (R02570, EC 2.3.1.61). Catalysed by 2-oxoglutarate dehydrogenase E2 component (dihydrolipoamide succinyltransferase): PtA15_11A354.
- (R)-Lipoate => Lipoyl-AMP. ATP + (R)-Lipoate <=> Diphosphate + Lipoyl-AMP (R07770, EC 6.3.1.20). Catalysed by lipoate---protein ligase: PtA15_10A311.
- Octanoic acid => [Lipoyl-carrier protein E2]-N6-octanoyl-L-lysine. ATP + Octanoic acid + Lipoyl-carrier protein E2 <=> [Lipoyl-carrier protein E2]-N6-octanoyl-L-lysine + AMP + Diphosphate (R12429, EC 6.3.1.20). Catalysed by lipoate---protein ligase: PtA15_10A311.
- (R)-Lipoate => Lipoylprotein. ATP + (R)-Lipoate + Glycine cleavage system H <=> Lipoylprotein + AMP + Diphosphate (R12433, EC 6.3.1.20). Catalysed by lipoate---protein ligase: PtA15_10A311.
- Dihydrolipoate => Dihydrolipoyl-AMP. ATP + Dihydrolipoate <=> Dihydrolipoyl-AMP + Diphosphate (R12434). Catalysed by lipoate---protein ligase: PtA15_10A311.
- (R)-Lipoate => Enzyme N6-(lipoyl)lysine. ATP + (R)-Lipoate + Lipoyl-carrier protein E2 <=> Enzyme N6-(lipoyl)lysine + AMP + Diphosphate (R12449, EC 6.3.1.20). Catalysed by lipoate---protein ligase: PtA15_10A311.

The pathway described above: Lipoic acid metabolism - Puccinia triticina (wheat leaf rust)
KEGG pathway ptrc00785
Class: Metabolism > Metabolism of cofactors and vitamins

Modules complete in this genome:
- Glycine cleavage system (M00621)
- Pyruvate oxidation, pyruvate => acetyl-CoA (M00307)
- Lipoic acid biosynthesis, eukaryotes, octanoyl-ACP => dihydrolipoyl-H (M00882)
